# Cellular respiration > tricarboxylic acid cycle > fumarase

Organism: Allium sativum
Source: MapMan bin assignment (PLAZA 5.0)

Genes assigned to this bin (4):
- Asa2G03249
- Asa1G03721
- Asa2G03252
- Asa8G00689

Identifier: 2.3.7
Parent bin: Cellular respiration > tricarboxylic acid cycle
